Aminobenzoate degradation - Mucilaginibacter rubeus
KEGG pathway mrub00627
Organism: Mucilaginibacter rubeus (Prokaryotes > Bacteria > Bacteroidota > Mucilaginibacter)
Derived from the reference map by orthology, which does not show that the pathway is active here.
Class: Metabolism > Xenobiotics biodegradation and metabolism

## Reactions
* Benzoyl phosphate => Benzoate. Benzoyl phosphate + H2O <=> Benzoate + Orthophosphate (R01421, EC 3.6.1.7). Catalysed by acylphosphatase: DEO27_020285.
* Phenol => 4-Hydroxybenzoate. 4-Hydroxybenzoate <=> Phenol + CO2 (R01238, EC 4.1.1.61). Catalysed by flavin prenyltransferase: DEO27_010290.
* Benzamide => Benzoate. Benzamide + H2O <=> Benzoate + Ammonia (R05590, EC 3.5.1.4). Catalysed by amidase: DEO27_000830.
